A KEGG organism pathway
Organism: Metamycoplasma cloacale (Prokaryotes > Bacteria > Mycoplasmatota > Metamycoplasma)
The steps and any description are KEGG's general ones. This genome's genes are matched to them by orthology.

Reactions
Phosphatidate => CDP-diacylglycerol. CTP + Phosphatidate <=> Diphosphate + CDP-diacylglycerol (R01799, EC 2.7.7.41). Catalysed by phosphatidate cytidylyltransferase: DK849_00385.
sn-Glycerol 3-phosphate <=> Glycerone phosphate. sn-Glycerol 3-phosphate + NAD+ <=> Glycerone phosphate + NADH + H+ (R00842, EC 1.1.1.94). Catalysed by glycerol-3-phosphate dehydrogenase (NAD(P)+): DK849_02110.
1-Acyl-sn-glycerol 3-phosphate => Phosphatidate. Phosphatidate + CoA <=> 1-Acyl-sn-glycerol 3-phosphate + Acyl-CoA (R02241, EC 2.3.1.51). Catalysed by 1-acyl-sn-glycerol-3-phosphate acyltransferase: DK849_00895.
sn-Glycerol 3-phosphate <=> Glycerone phosphate. sn-Glycerol 3-phosphate + NADP+ <=> Glycerone phosphate + NADPH + H+ (R00844, EC 1.1.1.94). Catalysed by glycerol-3-phosphate dehydrogenase (NAD(P)+): DK849_02110.
sn-Glycerol 3-phosphate => 1-Acyl-sn-glycerol 3-phosphate. Acyl phosphate + sn-Glycerol 3-phosphate <=> 1-Acyl-sn-glycerol 3-phosphate + Orthophosphate (R12241, EC 2.3.1.275). Catalysed by acyl phosphate:glycerol-3-phosphate acyltransferase: plsY (DK849_00095).
CDP-diacylglycerol => Phosphatidylglycerophosphate. CDP-diacylglycerol + sn-Glycerol 3-phosphate <=> CMP + Phosphatidylglycerophosphate (R01801, EC 2.7.8.5). Catalysed by CDP-diacylglycerol---glycerol-3-phosphate 3-phosphatidyltransferase: pgsA (DK849_01865).

The pathway described above: Glycerophospholipid metabolism - Metamycoplasma cloacale
KEGG pathway mclo00564
Class: Metabolism > Lipid metabolism
